A KEGG organism pathway
Organism: Saccharomyces paradoxus (Eukaryotes > Fungi > Ascomycetes > Saccharomycetes)
Projected from a reference pathway through KEGG orthologs, so not all of it need apply to this organism.

Genes:
  SPAR_O03200: Toa1 [K03122]
  SPAR_K01530: Toa2 [K03123]
  SPAR_P03390: Sua7 [K03124]
  SPAR_E02230: Spt15 [K03120]
  SPAR_G04800: Taf1 [K23358; EC 2.3.1.48]
  SPAR_C00960: Taf2 [K03128]
  SPAR_M03430: Taf7 [K03132]
  SPAR_M00200: Taf8 [K14649]
  SPAR_P02520: Taf3 [K14650]
  SPAR_D03730: Taf10 [K03134]
  SPAR_B02970: Taf5 [K03130]
  SPAR_D03540: uncharacterized protein [K03126]
  SPAR_G01350: Taf6 [K03131]
  SPAR_M03530: Taf9 [K03133]
  SPAR_P01420: Taf14 [K03140]
  SPAR_M01120: Taf11 [K03135]
  SPAR_M00360: Taf13 [K03127]
  SPAR_D06160: Npl3 [K14651]
  SPAR_K01800: Tfa1 [K03136]
  SPAR_K02660: Tfa2 [K03137]
  SPAR_G03990: Tfg1 [K03138]
  SPAR_G02370: Tfg2 [K03139; EC 5.6.2.-]
  SPAR_D05020: Tfb1 [K03141]
  SPAR_L00620: Ssl1 [K03142]
  SPAR_P03140: Tfb4 [K03143]
  SPAR_P01490: Tfb2 [K03144]
  SPAR_I00260: Ssl2 [K10843; EC 5.6.2.4]
  SPAR_E02450: Rad3 [K10844; EC 5.6.2.3]
  SPAR_D02960: uncharacterized protein [K10845]
  SPAR_D01290: Kin28 [K02202; EC 2.7.11.22, 2.7.11.23]
  SPAR_D06400: Tfb3 [K10842]
  SPAR_P02860: Ccl1 [K06634]

The pathway described above: Basal transcription factors - Saccharomyces paradoxus
KEGG pathway spao03022
Class: Genetic Information Processing > Transcription
